EMBL GEMs Catelliglobosispora koreensis DSM 44566: Alanine and Aspartate Metabolism
Organism: Catelliglobosispora koreensis DSM 44566
7 reactions and 11 genes.
The model file names no subsystems; reactions are grouped by the subsystem or pathway that their identifiers have in BiGG, VMH, KEGG or MetaCyc, so a group may be only a fragment of its pathway.

1. Alanine racemase, EC 5.1.1.1
   L-Alanine ⇌ D-Alanine  (cytosol)
   Genes: WP_020520413.1

2. L-alanine transaminase, EC 2.6.1.2
   2-Oxoglutarate + L-Alanine ⇌ L-Glutamate + Pyruvate  (cytosol)
   Genes: WP_020522703.1

3. Aspartate transaminase, EC 2.6.1.1
   2-Oxoglutarate + L-Aspartate ⇌ L-Glutamate + Oxaloacetate  (cytosol)
   Genes: WP_020519587.1 or WP_020521597.1 or WP_020522823.1 or WP_020523490.1 or WP_020523739.1 or WP_083929753.1

4. E L-alanine-alpha-keto acid aminotransferase, EC 2.6.1.12
   L-Alanine + Oxaloacetate ⇌ L-Aspartate + Pyruvate  (cytosol)
   Genes: WP_020519587.1

5. Asparagine synthase (glutamine-hydrolysing), EC 6.3.5.4
   L-Aspartate + ATP + L-Glutamine + H2O → AMP + L-Asparagine + L-Glutamate + H+ + Diphosphate  (cytosol)
   Genes: WP_020521088.1

6. L-asparaginase, EC 3.5.1.38
   L-Asparagine + H2O → L-Aspartate + Ammonium  (cytosol)
   Genes: WP_020522181.1

7. L-aspartate oxidase, EC 1.4.3.2
   L-Aspartate + H2O + O2 → Hydrogen peroxide + Ammonium + Oxaloacetate  (cytosol)
   Genes: WP_020523015.1